Pathway: One carbon pool by folate - Latilactobacillus sakei subsp. sakei
KEGG pathway lsa00670
Organism: Latilactobacillus sakei subsp. sakei (Prokaryotes > Bacteria > Bacilli > Latilactobacillus)
Derived from the reference map by orthology, which does not show that the pathway is active here.
Class: Metabolism > Metabolism of cofactors and vitamins

## C1-unit interconversion, prokaryotes (module M00140, complete in this genome)
Step 1: Tetrahydrofolate <=> 5,10-Methylenetetrahydrofolate. 5,10-Methylenetetrahydrofolate + Glycine + H2O <=> Tetrahydrofolate + L-Serine (R00945, EC 2.1.2.1). Catalysed by glycine hydroxymethyltransferase: glyA (LCA_1134).
Step 2: 5,10-Methylenetetrahydrofolate <=> 5,10-Methenyltetrahydrofolate. 5,10-Methylenetetrahydrofolate + NADP+ <=> 5,10-Methenyltetrahydrofolate + NADPH (R01220, EC 1.5.1.5). Catalysed by methylenetetrahydrofolate dehydrogenase (NADP+) / methenyltetrahydrofolate cyclohydrolase: folD (LCA_0676).
Step 3: 5,10-Methenyltetrahydrofolate <=> 10-Formyltetrahydrofolate. 5,10-Methenyltetrahydrofolate + H2O <=> 10-Formyltetrahydrofolate + H+ (R01655, EC 3.5.4.9). Catalysed by methylenetetrahydrofolate dehydrogenase (NADP+) / methenyltetrahydrofolate cyclohydrolase: folD.
Step 4: 10-Formyltetrahydrofolate <=> Tetrahydrofolate. Tetrahydrofolate + Formate + ATP <=> ADP + Orthophosphate + 10-Formyltetrahydrofolate (R00943, EC 6.3.4.3). Catalysed by formate--tetrahydrofolate ligase: fhs (LCA_0947).

## Further reactions
L-Methionine => S-Adenosyl-L-methionine. Orthophosphate + Diphosphate + S-Adenosyl-L-methionine <=> ATP + L-Methionine + H2O (R00177, EC 2.5.1.6). Catalysed by S-adenosylmethionine synthetase: metK (LCA_0468).
5,10-Methylenetetrahydrofolate <=> Dihydrofolate. dUMP + 5,10-Methylenetetrahydrofolate <=> Dihydrofolate + dTMP (R02101, EC 2.1.1.45). Catalysed by thymidylate synthase: thyA (LCA_1001).
Dihydrofolate <=> Tetrahydrofolate. Tetrahydrofolate + NAD+ <=> Dihydrofolate + NADH + H+ (R00936, EC 1.5.1.3). Catalysed by dihydrofolate reductase: dfrA (LCA_1000).
Dihydrofolate <=> Tetrahydrofolate. Tetrahydrofolate + NADP+ <=> Dihydrofolate + NADPH + H+ (R00939, EC 1.5.1.3). Catalysed by dihydrofolate reductase: dfrA.
Folinic acid => 5,10-Methenyltetrahydrofolate. ATP + Folinic acid + H+ <=> ADP + Orthophosphate + 5,10-Methenyltetrahydrofolate (R02301, EC 6.3.3.2). Catalysed by 5-formyltetrahydrofolate cyclo-ligase: fthC (LCA_1332).
5,10-Methenyltetrahydrofolate => Tetrahydrofolate. 5'-Phosphoribosylglycinamide + 5,10-Methenyltetrahydrofolate + H2O <=> 5'-Phosphoribosyl-N-formylglycinamide + Tetrahydrofolate (R04326, EC 2.1.2.2). Catalysed by phosphoribosylglycinamide formyltransferase 1: purN (LCA_0661).
10-Formyltetrahydrofolate <=> Tetrahydrofolate. 10-Formyltetrahydrofolate + 5'-Phosphoribosylglycinamide <=> Tetrahydrofolate + 5'-Phosphoribosyl-N-formylglycinamide (R04325, EC 2.1.2.2). Catalysed by phosphoribosylglycinamide formyltransferase 1: purN.
10-Formyltetrahydrofolate <=> Tetrahydrofolate. 10-Formyltetrahydrofolate + 1-(5'-Phosphoribosyl)-5-amino-4-imidazolecarboxamide <=> Tetrahydrofolate + 1-(5'-Phosphoribosyl)-5-formamido-4-imidazolecarboxamide (R04560, EC 2.1.2.3). Catalysed by phosphoribosylaminoimidazolecarboxamide formyltransferase / IMP cyclohydrolase: purH (LCA_0662).
Folate => Tetrahydrofolate. Tetrahydrofolate + 2 NAD+ <=> Folate + 2 NADH + 2 H+ (R00937, EC 1.5.1.3). Catalysed by dihydrofolate reductase: dfrA.
Folate => Tetrahydrofolate. Tetrahydrofolate + 2 NADP+ <=> Folate + 2 NADPH + 2 H+ (R00940, EC 1.5.1.3). Catalysed by dihydrofolate reductase: dfrA.
Folate <=> Dihydrofolate. Dihydrofolate + NAD+ <=> Folate + NADH + H+ (R02235, EC 1.5.1.3). Catalysed by dihydrofolate reductase: dfrA.
Folate <=> Dihydrofolate. Dihydrofolate + NADP+ <=> Folate + NADPH + H+ (R02236, EC 1.5.1.3). Catalysed by dihydrofolate reductase: dfrA.

## Other genes on the map
pdhD (LCA_1082): Pyruvate dehydrogenase complex, E3 component, dihydrolipoamide dehydrogenase [K00382; EC 1.8.1.4]

## Modules complete in this genome
C1-unit interconversion, prokaryotes (M00140)
